Organism: Triticum dicoccoides
Source: MapMan bin assignment (PLAZA 5.0)

Genes assigned to this bin (5):
- LOC119288290 (protein REVEILLE 8-like)
- LOC119322296 (protein REVEILLE 6-like)
- TRIDC6AG039820
- TRIDC7AG065680
- TRIDC7BG059310

MapMan bin: Multi-process regulation > circadian clock system > evening element regulation > clock factor (REVEILLE)
Identifier: 27.1.6.2
Parent bin: Multi-process regulation > circadian clock system > evening element regulation
